# Protein homeostasis > ubiquitin-proteasome system > ubiquitin-fold protein conjugation > Cullin-based ubiquitylation complexes > CUL4-DDB1 E3 ubiquitin ligase complexes > COP10-DET1 module > E2 conjugating enzyme variant component COP10

Organism: Lactuca sativa
Source: MapMan bin assignment (PLAZA 5.0)

Genes assigned to this bin (1):
- Lsat_1_v5_gn_6_51960

Identifier: 19.2.2.8.3.3.1
Parent bin: Protein homeostasis > ubiquitin-proteasome system > ubiquitin-fold protein conjugation > Cullin-based ubiquitylation complexes > CUL4-DDB1 E3 ubiquitin ligase complexes > COP10-DET1 module
